Peptidoglycan biosynthesis in Filimonas lacunae

Class: Cell wall biogenesis. Proteins placed by automatic annotation (unreviewed entries).

Member: D-alanine--D-alanine ligase (EC 6.3.2.4). Genes: ddl (SAMN05421788_11284, A0A1N7RDN6)
  2 D-alanine + ATP = D-alanyl-D-alanine + ADP + phosphate + H(+) [RHEA:11224]
Member: UDP-N-acetylmuramate dehydrogenase (EC 1.3.1.98). Genes: murB (SAMN05421788_105283, A0A1N7QHS7)
  UDP-N-acetyl-alpha-D-muramate + NADP(+) = UDP-N-acetyl-3-O-(1-carboxyvinyl)-alpha-D-glucosamine + NADPH + H(+) [RHEA:12248]
Member: glutamate racemase (EC 5.1.1.3). Genes: murI (SAMN05421788_1011321, A0A173MRC1)
  L-glutamate = D-glutamate [RHEA:12813]
Member: UDP-N-acetylmuramoyl-L-alanine--D-glutamate ligase (EC 6.3.2.9). Genes: murD (SAMN05421788_104277, A0A173MRS7)
  UDP-N-acetyl-alpha-D-muramoyl-L-alanine + D-glutamate + ATP = UDP-N-acetyl-alpha-D-muramoyl-L-alanyl-D-glutamate + ADP + phosphate + H(+) [RHEA:16429]
Member: UDP-N-acetylglucosamine 1-carboxyvinyltransferase (EC 2.5.1.7). Genes: murA (SAMN05421788_1011243, A0A173MQT3)
  phosphoenolpyruvate + UDP-N-acetyl-alpha-D-glucosamine = UDP-N-acetyl-3-O-(1-carboxyvinyl)-alpha-D-glucosamine + phosphate [RHEA:18681]
Member: UDP-N-acetylmuramate--L-alanine ligase (EC 6.3.2.8). Genes: murC (SAMN05421788_104274, A0A173MRP7)
  UDP-N-acetyl-alpha-D-muramate + L-alanine + ATP = UDP-N-acetyl-alpha-D-muramoyl-L-alanine + ADP + phosphate + H(+) [RHEA:23372]
Member: UDP-N-acetylmuramoyl-L-alanyl-D-glutamate--2,6-diaminopimelate ligase (EC 6.3.2.13). Genes: murE (SAMN05421788_104279, A0A173MSA0)
  UDP-N-acetyl-alpha-D-muramoyl-L-alanyl-D-glutamate + meso-2,6-diaminopimelate + ATP = UDP-N-acetyl-alpha-D-muramoyl-L-alanyl-gamma-D-glutamyl-meso-2,6-diaminopimelate + ADP + phosphate + H(+) [RHEA:23676]
Member: peptidoglycan glycosyltransferase (EC 2.4.99.28). Genes: mtgA (SAMN05421788_1011075, A0A173MQJ0)
  [GlcNAc-(1->4)-Mur2Ac(oyl-L-Ala-gamma-D-Glu-L-Lys-D-Ala-D-Ala)](n)-di-trans,octa-cis-undecaprenyl diphosphate + beta-D-GlcNAc-(1->4)-Mur2Ac(oyl-L-Ala-gamma-D-Glu-L-Lys-D-Ala-D-Ala)-di-trans,octa-cis-undecaprenyl diphosphate = [GlcNAc-(1->4)-Mur2Ac(oyl-L-Ala-gamma-D-Glu-L-Lys-D-Ala-D-Ala)](n+1)-di-trans,octa-cis-undecaprenyl diphosphate + di-trans,octa-cis-undecaprenyl diphosphate + H(+) [RHEA:23708]
Member: UDP-N-acetylmuramoyl-tripeptide--D-alanyl-D-alanine ligase (EC 6.3.2.10). Genes: murF (SAMN05421788_104353, A0A173MS07)
  D-alanyl-D-alanine + UDP-N-acetyl-alpha-D-muramoyl-L-alanyl-gamma-D-glutamyl-meso-2,6-diaminopimelate + ATP = UDP-N-acetyl-alpha-D-muramoyl-L-alanyl-gamma-D-glutamyl-meso-2,6-diaminopimeloyl-D-alanyl-D-alanine + ADP + phosphate + H(+) [RHEA:28374]
Member: phospho-N-acetylmuramoyl-pentapeptide-transferase (EC 2.7.8.13). Genes: mraY (SAMN05421788_104278, A0A173MSD7)
  UDP-N-acetyl-alpha-D-muramoyl-L-alanyl-gamma-D-glutamyl-meso-2,6-diaminopimeloyl-D-alanyl-D-alanine + di-trans,octa-cis-undecaprenyl phosphate = di-trans,octa-cis-undecaprenyl diphospho-N-acetyl-alpha-D-muramoyl-L-alanyl-D-glutamyl-meso-2,6-diaminopimeloyl-D-alanyl-D-alanine + UMP [RHEA:28386]
Member: undecaprenyldiphospho-muramoylpentapeptide beta-N-acetylglucosaminyltransferase (EC 2.4.1.227). Genes: murG (SAMN05421788_104275, A0A173MRS8)
  di-trans,octa-cis-undecaprenyl diphospho-N-acetyl-alpha-D-muramoyl-L-alanyl-D-glutamyl-meso-2,6-diaminopimeloyl-D-alanyl-D-alanine + UDP-N-acetyl-alpha-D-glucosamine = di-trans,octa-cis-undecaprenyl diphospho-[N-acetyl-alpha-D-glucosaminyl-(1->4)]-N-acetyl-alpha-D-muramoyl-L-alanyl-D-glutamyl-meso-2,6-diaminopimeloyl-D-alanyl-D-alanine + UDP + H(+) [RHEA:31227]
Other members. Genes: SAMN05421788_102501 (A0A173MGZ6), SAMN05421788_104482 (A0A173MRL1), SAMN05421788_101661 (A0A1N7L5W7), SAMN05421788_11223 (A0A1N7RD72)
